# OBART05G17230 targets

Organism: Oryza barthii
Source: PlantRegMap
Method: promoter scan with the factor's binding motif, no further support

Genes with the motif in their promoter (364):
EPlOBAG00000000001, EPlOBAG00000000267, EPlOBAG00000000521, EPlOBAG00000000601, EPlOBAG00000000869, EPlOBAG00000001412, EPlOBAG00000001541, EPlOBAG00000001921, EPlOBAG00000002061, EPlOBAG00000002154, EPlOBAG00000002156, EPlOBAG00000002250, EPlOBAG00000002401, EPlOBAG00000002660, EPlOBAG00000002669, EPlOBAG00000002787, EPlOBAG00000002807, OBART01G00750, OBART01G01450, OBART01G02490, OBART01G03730, OBART01G03740, OBART01G03750, OBART01G03760, OBART01G03770,
OBART01G04470, OBART01G08970, OBART01G09170, OBART01G09180, OBART01G09870, OBART01G10260, OBART01G13450, OBART01G14240, OBART01G14250, OBART01G14840, OBART01G15780, OBART01G16130, OBART01G16160, OBART01G18360, OBART01G20080, OBART01G20090, OBART01G20850, OBART01G21290, OBART01G23460, OBART01G27190, OBART01G27410, OBART01G27630, OBART01G27730, OBART01G29310, OBART01G29910,
OBART01G29960, OBART01G33290, OBART01G36420, OBART01G40990, OBART01G44380, OBART01G45980, OBART02G01270, OBART02G01350, OBART02G03860, OBART02G05490, OBART02G05770, OBART02G06180, OBART02G06740, OBART02G08130, OBART02G08780, OBART02G09930, OBART02G11650, OBART02G12360, OBART02G13120, OBART02G13390, OBART02G13730, OBART02G14120, OBART02G14170, OBART02G15260, OBART02G15360,
OBART02G17210, OBART02G19740, OBART02G19940, OBART02G21850, OBART02G22010, OBART02G22050, OBART02G22170, OBART02G23090, OBART02G23900, OBART02G25700, OBART02G28400, OBART02G29510, OBART02G30480, OBART02G32310, OBART02G32550, OBART02G35080, OBART02G35310, OBART02G36470, OBART02G36950, OBART02G37220, OBART02G37970, OBART03G01100, OBART03G02960, OBART03G03090, OBART03G03280,
OBART03G03980, OBART03G04430, OBART03G04940, OBART03G06500, OBART03G06940, OBART03G07820, OBART03G09050, OBART03G09180, OBART03G09200, OBART03G11310, OBART03G11690, OBART03G11800, OBART03G11810, OBART03G13290, OBART03G17490, OBART03G17820, OBART03G18010, OBART03G18030, OBART03G18040, OBART03G18450, OBART03G19040, OBART03G20100, OBART03G21830, OBART03G23110, OBART03G25050,
OBART03G26970, OBART03G28110, OBART03G29470, OBART03G30940, OBART03G31670, OBART03G32100, OBART03G34290, OBART03G35580, OBART03G35600, OBART03G35660, OBART03G35740, OBART03G37150, OBART03G37640, OBART03G38420, OBART03G39150, OBART03G39610, OBART03G39800, OBART03G40410, OBART03G41730, OBART04G02340, OBART04G03710, OBART04G04050, OBART04G04630, OBART04G04710, OBART04G04770,
OBART04G05220, OBART04G05960, OBART04G10460, OBART04G10720, OBART04G11210, OBART04G12010, OBART04G12060, OBART04G15700, OBART04G16660, OBART04G17570, OBART04G20150, OBART04G20740, OBART04G21030, OBART04G21660, OBART04G21810, OBART04G22990, OBART04G25400, OBART04G28020, OBART04G28490, OBART04G28880, OBART04G29190, OBART04G30720, OBART05G00890, OBART05G02810, OBART05G02880,
OBART05G05190, OBART05G05720, OBART05G08210, OBART05G08560, OBART05G09150, OBART05G10670, OBART05G11440, OBART05G11690, OBART05G12420, OBART05G15040, OBART05G16980, OBART05G16990, OBART05G18200, OBART05G19030, OBART05G20590, OBART05G20640, OBART05G20650, OBART05G22200, OBART05G23720, OBART05G23770, OBART05G25430, OBART05G25810, OBART06G00430, OBART06G01110, OBART06G01560,
OBART06G02660, OBART06G03120, OBART06G03510, OBART06G05430, OBART06G05470, OBART06G05960, OBART06G06730, OBART06G08910, OBART06G10690, OBART06G11030, OBART06G11990, OBART06G12980, OBART06G13580, OBART06G13590, OBART06G15080, OBART06G17420, OBART06G17460, OBART06G18480, OBART06G19840, OBART06G22310, OBART06G23080, OBART06G23810, OBART06G25580, OBART06G26230, OBART06G26990,
OBART06G27610, OBART07G02370, OBART07G02380, OBART07G02400, OBART07G02460, OBART07G02470, OBART07G02800, OBART07G02850, OBART07G03060, OBART07G03240, OBART07G05970, OBART07G06470, OBART07G07150, OBART07G07480, OBART07G08340, OBART07G09280, OBART07G10020, OBART07G10460, OBART07G10490, OBART07G10580, OBART07G11230, OBART07G11570, OBART07G11840, OBART07G12110, OBART07G13630,
OBART07G13760, OBART07G14560, OBART07G14810, OBART07G21320, OBART07G23570, OBART08G01310, OBART08G01320, OBART08G02030, OBART08G03340, OBART08G03460, OBART08G03590, OBART08G04090, OBART08G04980, OBART08G05150, OBART08G05790, OBART08G08270, OBART08G08290, OBART08G13580, OBART08G14040, OBART08G14060, OBART08G14570, OBART08G15200, OBART08G17200, OBART08G18890, OBART08G21130,
OBART08G22750, OBART08G23760, OBART09G03130, OBART09G03470, OBART09G06490, OBART09G06930, OBART09G08900, OBART09G10620, OBART09G12130, OBART09G14100, OBART09G14790, OBART09G15720, OBART09G15730, OBART09G16400, OBART09G18610, OBART09G18930, OBART09G19690, OBART09G20050, OBART09G20280, OBART09G20360, OBART10G00910, OBART10G01180, OBART10G01570, OBART10G02050, OBART10G04510,
OBART10G06020, OBART10G06600, OBART10G07170, OBART10G09860, OBART10G13210, OBART10G13810, OBART10G16470, OBART10G17360, OBART10G17560, OBART10G19860, OBART11G00760, OBART11G00970, OBART11G01270, OBART11G01610, OBART11G01620, OBART11G01630, OBART11G04010, OBART11G04020, OBART11G06340, OBART11G09200, OBART11G09550, OBART11G10000, OBART11G10620, OBART11G10870, OBART11G11000,
OBART11G12800, OBART11G14300, OBART11G15050, OBART11G15100, OBART11G16290, OBART11G16620, OBART11G16630, OBART11G16720, OBART11G18760, OBART11G19190, OBART11G19480, OBART11G19860, OBART11G21290, OBART11G21340, OBART11G21390, OBART11G23330, OBART12G00710, OBART12G01080, OBART12G01260, OBART12G01300, OBART12G01620, OBART12G01720, OBART12G03280, OBART12G04000, OBART12G04550,
OBART12G05220, OBART12G07850, OBART12G10770, OBART12G11100, OBART12G12690, OBART12G13670, OBART12G16440, OBART12G16600, OBART12G17330, OBART12G17350, OBART12G17990, OBART12G18530, OBART12G18770, OBART12G18810
